Pathway: Riboflavin metabolism - Candidatus Cloacimonas acidaminovorans
KEGG pathway caci00740
Organism: Candidatus Cloacimonas acidaminovorans (Prokaryotes > Bacteria > Cloacimonadota > Cloacimonas)
Genes are placed on KEGG's reference pathway by orthology. The organism may not use every step.
Class: Metabolism > Metabolism of cofactors and vitamins

Riboflavin biosynthesis, plants and bacteria, GTP => riboflavin/FMN/FAD (module M00125, partly present):
1. GTP => 2,5-Diamino-6-(5-phospho-D-ribosylamino)pyrimidin-4(3H)-one. GTP + 4 H2O <=> Formate + 2,5-Diamino-6-(5-phospho-D-ribosylamino)pyrimidin-4(3H)-one + 2 Orthophosphate (R00425, EC 3.5.4.25). Catalysed by 3,4-dihydroxy 2-butanone 4-phosphate synthase / GTP cyclohydrolase II: ribA (CLOAM1453).
2. 2,5-Diamino-6-(5-phospho-D-ribosylamino)pyrimidin-4(3H)-one => 5-Amino-6-(5'-phosphoribosylamino)uracil. 2,5-Diamino-6-(5-phospho-D-ribosylamino)pyrimidin-4(3H)-one + H2O <=> 5-Amino-6-(5'-phosphoribosylamino)uracil + Ammonia (R03459, EC 3.5.4.26). Catalysed by diaminohydroxyphosphoribosylaminopyrimidine deaminase / 5-amino-6-(5-phosphoribosylamino)uracil reductase: ribD (CLOAM1819).
3. 5-Amino-6-(5'-phosphoribosylamino)uracil => 5-Amino-6-(5'-phospho-D-ribitylamino)uracil. 5-Amino-6-(5'-phospho-D-ribitylamino)uracil + NADP+ <=> 5-Amino-6-(5'-phosphoribosylamino)uracil + NADPH + H+ (R03458, EC 1.1.1.193). Catalysed by diaminohydroxyphosphoribosylaminopyrimidine deaminase / 5-amino-6-(5-phosphoribosylamino)uracil reductase: ribD.
4. 5-Amino-6-(5'-phospho-D-ribitylamino)uracil => 5-Amino-6-(1-D-ribitylamino)uracil. Reaction R07280. No gene is listed for this step.
5. New starting compound: D-Ribulose 5-phosphate => L-3,4-Dihydroxybutan-2-one 4-phosphate. D-Ribulose 5-phosphate <=> L-3,4-Dihydroxybutan-2-one 4-phosphate + Formate (R07281, EC 4.1.99.12). Catalysed by 3,4-dihydroxy 2-butanone 4-phosphate synthase / GTP cyclohydrolase II: ribA.
6. 5-Amino-6-(1-D-ribitylamino)uracil + L-3,4-Dihydroxybutan-2-one 4-phosphate => 6,7-Dimethyl-8-(D-ribityl)lumazine. 5-Amino-6-(1-D-ribitylamino)uracil + L-3,4-Dihydroxybutan-2-one 4-phosphate <=> 6,7-Dimethyl-8-(D-ribityl)lumazine + 2 H2O + Orthophosphate (R04457, EC 2.5.1.78). Catalysed by 6,7-dimethyl-8-ribityllumazine synthase: ribE (CLOAM1423).
7. 6,7-Dimethyl-8-(D-ribityl)lumazine => Riboflavin. 2 6,7-Dimethyl-8-(D-ribityl)lumazine <=> Riboflavin + 5-Amino-6-(1-D-ribitylamino)uracil (R00066, EC 2.5.1.9). Catalysed by riboflavin synthase: CLOAM0451.
8. Riboflavin => FMN. ATP + Riboflavin <=> ADP + FMN (R00549, EC 2.7.1.26). Catalysed by riboflavin kinase / FMN adenylyltransferase: ribF (CLOAM0270).
9. FMN => FAD. ATP + FMN <=> Diphosphate + FAD (R00161, EC 2.7.7.2). Catalysed by riboflavin kinase / FMN adenylyltransferase: ribF.
